Glycosphingolipid biosynthesis - lacto and neolacto series - Oryzias melastigma (Indian medaka)
KEGG pathway oml00601
Organism: Oryzias melastigma (Indian medaka) (Eukaryotes > Animals > Fishes > other Teleostei)
Genes are placed on KEGG's reference pathway by orthology. The organism may not use every step.
Class: Metabolism > Glycan biosynthesis and metabolism

[Glycosphingolipid biosynthesis, lacto-series, LacCer => Lc4Cer (module M00070, complete in this genome)]
1) Lactosylceramide => Lc3Cer. UDP-N-acetyl-D-glucosamine + Lactosylceramide <=> UDP + Lc3Cer (R05971, EC 2.4.1.206). Catalysed by beta-1,3-N-acetylglucosaminyltransferase 5: 112147620.
2) Lc3Cer => Lc4Cer. UDP-D-galactose + Lc3Cer <=> UDP + Lc4Cer (R06006, EC 2.4.1.86). Catalysed by beta-1,3-galactosyltransferase 1: b3galt1b (112154774), 112160051; beta-1,3-galactosyltransferase 2: 112137122, 112141987, b3galt8 (112142075), 112147143, b3galt2 (112150738).

[Further reactions]
- Lc3Cer => Paragloboside. UDP-D-galactose + Lc3Cer <=> UDP + Paragloboside (R05977, EC 2.4.1.275, 2.4.1.-). Catalysed by beta-1,4-galactosyltransferase 1: b4galt1l (112153596); beta-1,4-galactosyltransferase 2: b4galt2 (112147730); beta-1,4-galactosyltransferase 3: si:dkey-199f5.8 (112136663), b4galt3 (112159005); beta-1,4-galactosyltransferase 4: b4galt4 (112142420).
- Lc4Cer => 3'-isoLM1. CMP-N-acetylneuraminate + Lc4Cer <=> CMP + 3'-isoLM1 (R06153, EC 2.4.3.6). Catalysed by N-acetyllactosaminide alpha-2,3-sialyltransferase (sialyltransferase 6): st3gal3b (112147321); beta-galactoside alpha-2,3-sialyltransferase (sialyltransferase 4C): 112149054, 112149325, 112149446, 112149613.
- Paragloboside => nLc5Cer. UDP-N-acetyl-D-glucosamine + Paragloboside <=> UDP + nLc5Cer (R05975, EC 2.4.1.149). Catalysed by N-acetyllactosaminide beta-1,3-N-acetylglucosaminyltransferase: 112152998, 112152999, 112156952, b3gnt2b (112161862), 112163351; beta-1,3-N-acetylglucosaminyltransferase 3: 112138882, 112139123, 112142676, 112142717, 112150918, 112150945.
- nLc5Cer => nLc6Cer. UDP-D-galactose + nLc5Cer <=> UDP + nLc6Cer (R06033, EC 2.4.1.-). Catalysed by beta-1,4-galactosyltransferase 1: b4galt1l; beta-1,4-galactosyltransferase 3: si:dkey-199f5.8, b4galt3; beta-1,4-galactosyltransferase 4: b4galt4.
- nLc6Cer => nLc7Cer. UDP-N-acetyl-D-glucosamine + nLc6Cer <=> UDP + nLc7Cer (R05974, EC 2.4.1.149). Catalysed by N-acetyllactosaminide beta-1,3-N-acetylglucosaminyltransferase: 112152998, 112152999, 112156952, b3gnt2b, 112163351; beta-1,3-N-acetylglucosaminyltransferase 3: 112138882, 112139123, 112142676, 112142717, 112150918, 112150945.
- VI2Fuc-nLc6 => (Gal)3 (Glc)1 (GlcNAc)2 (LFuc)2 (Cer)1. GDP-L-fucose + VI2Fuc-nLc6 <=> GDP + G00081 (R06076, EC 2.4.1.152). Catalysed by 4-galactosyl-N-acetylglucosaminide 3-alpha-L-fucosyltransferase: 112142744, fut9a (112142760), 118597874; galactoside alpha-1,3-fucosyltransferase 4: 112149085.
- (Gal)3 (Glc)1 (GlcNAc)2 (LFuc)2 (Cer)1 => Trifucosyl Lewis y. GDP-L-fucose + G00081 <=> GDP + Trifucosyl Lewis y (R06227, EC 2.4.1.152, 2.4.1.-). Catalysed by 4-galactosyl-N-acetylglucosaminide 3-alpha-L-fucosyltransferase: 112142744, fut9a, 118597874; galactoside alpha-1,3-fucosyltransferase 4: 112149085.
- nLc6Cer => V3Fuc-nLc6Cer. GDP-L-fucose + nLc6Cer <=> GDP + V3Fuc-nLc6Cer (R06038, EC 2.4.1.152, 2.4.1.-). Catalysed by 4-galactosyl-N-acetylglucosaminide 3-alpha-L-fucosyltransferase: 112142744, fut9a, 118597874; galactoside alpha-1,3-fucosyltransferase 4: 112149085.
- V3Fuc-nLc6Cer => V3Fuc,III3Fuc-nLc6Cer. GDP-L-fucose + V3Fuc-nLc6Cer <=> GDP + V3Fuc,III3Fuc-nLc6Cer (R06221, EC 2.4.1.152, 2.4.1.-). Catalysed by 4-galactosyl-N-acetylglucosaminide 3-alpha-L-fucosyltransferase: 112142744, fut9a, 118597874; galactoside alpha-1,3-fucosyltransferase 4: 112149085.
- nLc6Cer => III3Fuc-nLc6Cer. GDP-L-fucose + nLc6Cer <=> GDP + III3Fuc-nLc6Cer (R06230, EC 2.4.1.152, 2.4.1.-). Catalysed by 4-galactosyl-N-acetylglucosaminide 3-alpha-L-fucosyltransferase: 112142744, fut9a, 118597874; galactoside alpha-1,3-fucosyltransferase 4: 112149085.
- IV2Fuc-nLc4Cer => III3,IV2Fuc-nLc4Cer. GDP-L-fucose + IV2Fuc-nLc4Cer <=> GDP + III3,IV2Fuc-nLc4Cer (R06095, EC 2.4.1.152, 2.4.1.-). Catalysed by 4-galactosyl-N-acetylglucosaminide 3-alpha-L-fucosyltransferase: 112142744, fut9a, 118597874; galactoside alpha-1,3-fucosyltransferase 4: 112149085.
- Paragloboside => III3Fuc-nLc4Cer. GDP-L-fucose + Paragloboside <=> GDP + III3Fuc-nLc4Cer (R06025, EC 2.4.1.152, 2.4.1.-). Catalysed by 4-galactosyl-N-acetylglucosaminide 3-alpha-L-fucosyltransferase: 112142744, fut9a, 118597874; galactoside alpha-1,3-fucosyltransferase 4: 112149085.
- Sialyl-3-paragloboside => 3',8'-LD1. CMP-N-acetylneuraminate + Sialyl-3-paragloboside <=> CMP + 3',8'-LD1 (R06032, EC 2.4.3.8). Catalysed by alpha-N-acetylneuraminate alpha-2,8-sialyltransferase (sialyltransferase 8A): st8sia1 (112155472).
- Sialyl-3-paragloboside => IV3NeuAc,III3Fuc-nLc4Cer. GDP-L-fucose + Sialyl-3-paragloboside <=> GDP + IV3NeuAc,III3Fuc-nLc4Cer (R06075, EC 2.4.1.-). Catalysed by galactoside alpha-1,3-fucosyltransferase 4: 112149085; galactoside alpha-1,3-fucosyltransferase 7: fut7 (112160119), 112162797.
- nLc8Cer => (Gal)4 (Glc)1 (GlcNAc)3 (LFuc)1 (Cer)1. GDP-L-fucose + nLc8Cer <=> GDP + G00084 (R06039, EC 2.4.1.152, 2.4.1.-). Catalysed by 4-galactosyl-N-acetylglucosaminide 3-alpha-L-fucosyltransferase: 112142744, fut9a, 118597874; galactoside alpha-1,3-fucosyltransferase 4: 112149085.
- (Gal)4 (Glc)1 (GlcNAc)3 (LFuc)1 (Cer)1 => (Gal)4 (Glc)1 (GlcNAc)3 (LFuc)2 (Cer)1. GDP-L-fucose + G00084 <=> GDP + G00085 (R06222, EC 2.4.1.152, 2.4.1.-). Catalysed by 4-galactosyl-N-acetylglucosaminide 3-alpha-L-fucosyltransferase: 112142744, fut9a, 118597874; galactoside alpha-1,3-fucosyltransferase 4: 112149085.
- (Gal)4 (Glc)1 (GlcNAc)3 (LFuc)2 (Cer)1 => (Gal)4 (Glc)1 (GlcNAc)3 (LFuc)3 (Cer)1. GDP-L-fucose + G00085 <=> GDP + G00086 (R06224, EC 2.4.1.152, 2.4.1.-). Catalysed by 4-galactosyl-N-acetylglucosaminide 3-alpha-L-fucosyltransferase: 112142744, fut9a, 118597874; galactoside alpha-1,3-fucosyltransferase 4: 112149085.

[Modules complete in this genome]
- Glycosphingolipid biosynthesis, lacto-series, LacCer => Lc4Cer (M00070)
- Glycosphingolipid biosynthesis, neolacto-series, LacCer => nLc4Cer (M00071)
